Organism: Chelativorans AA-79, genome GCF_029457495.1 (Alphaproteobacteria); 12 of 12 orthologous groups of one pathway present.

- ArgA, N-acetylglutamate synthase (COG1246; EC 2.3.1.1): PVE73_RS09810 (WP_277366757.1, 311 aa), PVE73_RS12745 (WP_277367272.1, 158 aa), PVE73_RS17425 (WP_277363453.1, 141 aa), PVE73_RS25020 (WP_277364828.1, 153 aa)
- ArgJ, Glutamate N-acetyltransferase (ornithine transacetylase) (COG1364; EC 2.3.1.1;EC 2.3.1.35): PVE73_RS23720 (WP_277364599.1, 413 aa)
- ArgB, N-acetylglutamate kinase (COG0548; EC 2.7.2.8): PVE73_RS20625 (WP_277364039.1, 297 aa)
- ArgC, N-acetyl-gamma-glutamylphosphate reductase (COG0002; EC 1.2.1.38): PVE73_RS12095 (WP_277367151.1, 310 aa)
- ArgD, Acetylornithine aminotransferase (COG0160; EC 2.6.1.11): PVE73_RS05935 (WP_277366064.1, 46 aa), PVE73_RS22150 (WP_277364321.1, 428 aa)
- ArgD, Acetylornithine aminotransferase (COG4992; EC 2.6.1.11;EC 2.6.1.17): PVE73_RS24040 (WP_277364657.1, 401 aa)
- ArgE, Acetylornithine deacetylase (COG0624; EC 3.5.1.16): PVE73_RS01505 (WP_277365249.1, 429 aa), PVE73_RS01530 (WP_277365254.1, 406 aa), PVE73_RS02130 (WP_277367317.1, 379 aa), PVE73_RS02185 (WP_277365373.1, 393 aa), PVE73_RS06040 (WP_277366084.1, 385 aa), PVE73_RS06555 (WP_277366183.1, 460 aa), PVE73_RS08820 (WP_277366577.1, 404 aa), PVE73_RS10440 (WP_277366873.1, 416 aa), PVE73_RS11180 (WP_277367004.1, 424 aa), PVE73_RS18350 (WP_277363621.1, 442 aa), PVE73_RS19340 (WP_277363800.1, 417 aa), PVE73_RS20575 (WP_277364029.1, 395 aa)
- CarA, Carbamoylphosphate synthase small subunit (COG0505; EC 6.3.5.5): PVE73_RS09955 (WP_277366785.1, 399 aa)
- CarB, Carbamoylphosphate synthase large subunit (COG0458; EC 6.3.5.5): PVE73_RS09885 (WP_277366772.1, 1164 aa)
- ArgF, Ornithine carbamoyltransferase (COG0078; EC 2.1.3.3): PVE73_RS07805 (WP_277366392.1, 333 aa), PVE73_RS24035 (WP_277364656.1, 305 aa)
- ArgG, Argininosuccinate synthase (COG0137; EC 6.3.4.5): PVE73_RS01705 (WP_277365287.1, 406 aa)
- ArgH, Argininosuccinate lyase (COG0165; EC 4.3.2.1): PVE73_RS03780 (WP_277365667.1, 473 aa)

Pathway or system: Arginine biosynthesis.
